L-methionine biosynthesis via salvage pathway in Moritella yayanosii

Class: Amino-acid biosynthesis. Proteins placed by automatic annotation (unreviewed entries).

Sub-pathway: S-methyl-5-thio-alpha-D-ribose 1-phosphate from S-methyl-5'-thioadenosine (hydrolase route)
Step 1 of 2: adenosylhomocysteine nucleosidase (EC 3.2.2.9); methylthioadenosine nucleosidase (EC 3.2.2.16). Genes: pfs (MORIYA_3915, A0A330LTT3)
  S-methyl-5'-thioadenosine + H2O = 5-(methylsulfanyl)-D-ribose + adenine [RHEA:13617]
  5'-deoxyadenosine + H2O = 5-deoxy-D-ribose + adenine [RHEA:29859]
  S-adenosyl-L-homocysteine + H2O = S-(5-deoxy-D-ribos-5-yl)-L-homocysteine + adenine [RHEA:17805]
